DNA replication - Cronobacter universalis
KEGG pathway cui03030
Organism: Cronobacter universalis (Prokaryotes > Bacteria > Enterobacteria > Cronobacter)
Genes are placed on KEGG's reference pathway by orthology. The organism may not use every step.
Only part of this genome's gene assignments is listed here.
Class: Genetic Information Processing > Replication and repair

[Genes]
* ligA (AFK65_14185): aromatic ring-opening dioxygenase LigA [K01972; EC 6.5.1.2]
* ligB (AFK65_19460): aromatic ring-opening dioxygenase LigB [K01972; EC 6.5.1.2]
* dnaG (AFK65_16350): DNA primase [K02316; EC 2.7.7.101]
* AFK65_19670: DNA polymerase I [K02335; EC 2.7.7.7]
* dnaE (AFK65_04010): DNA polymerase III subunit alpha [K02337; EC 2.7.7.7]
* AFK65_00010: DNA polymerase III subunit beta [K02338; EC 2.7.7.7]
* AFK65_02590: DNA polymerase III subunit chi [K02339; EC 2.7.7.7]
* holA (AFK65_05805): DNA polymerase III subunit delta [K02340; EC 2.7.7.7]
* AFK65_07755: DNA polymerase III subunit delta' [K02341; EC 2.7.7.7]
* AFK65_04175: DNA polymerase III subunit epsilon [K02342; EC 2.7.7.7]
* AFK65_05265: DNA polymerase III subunit gamma/tau [K02343; EC 2.7.7.7]
* AFK65_03025: DNA polymerase III subunit psi [K02344; EC 2.7.7.7]
* AFK65_11895: DNA polymerase III subunit theta [K02345; EC 2.7.7.7]
* AFK65_17525: single-stranded DNA-binding protein [K03111]
* rnhB (AFK65_04005): ribonuclease HII [K03470; EC 3.1.26.4]
